A KEGG organism pathway
Organism: Gemella sp. oral taxon 928 (Prokaryotes > Bacteria > Bacilli > Gemella)
Genes are placed on KEGG's reference pathway by orthology. The organism may not use every step.

Genes:
- AXE85_04670: single-stranded-DNA-specific exonuclease RecJ [K07462; EC 3.1.-.-]
- AXE85_03065: single-stranded DNA-binding protein [K03111]
- AXE85_05715: hypothetical protein [K03111]
- AXE85_07855: single-stranded DNA-binding protein [K03111]
- AXE85_05180: DNA recombination protein RecF [K03629]
- AXE85_04635: DNA repair protein RecO [K03584]
- AXE85_05405: recombination protein RecR [K06187]
- AXE85_04690: DNA recombination/repair protein RecA [K03553]
- AXE85_00065: DNA polymerase I [K02335; EC 2.7.7.7]
- AXE85_04790: Holliday junction ATP-dependent DNA helicase RuvA [K03550]
- AXE85_04785: ATP-dependent DNA helicase RuvB [K03551; EC 5.6.2.4]
- AXE85_06190: ATP-dependent DNA helicase RecG [K03655; EC 5.6.2.4]
- AXE85_04850: helicase RecD [K03581; EC 3.1.11.5]
- AXE85_01580: DNA polymerase III subunit alpha [K02337; EC 2.7.7.7]
- polC (AXE85_07995): DNA polymerase III subunit alpha [K03763; EC 2.7.7.7]
- AXE85_00730: DNA polymerase III subunit beta [K02338; EC 2.7.7.7]
- AXE85_05415: DNA polymerase III subunit gamma/tau [K02343; EC 2.7.7.7]
- AXE85_04735: DNA polymerase III subunit delta [K02340; EC 2.7.7.7]
- AXE85_04090: primosomal protein N' [K04066; EC 5.6.2.4]

This pathway is Homologous recombination - Gemella sp. oral taxon 928.
KEGG pathway got03440
Class: Genetic Information Processing > Replication and repair

Homologous recombination (HR) is essential for the accurate repair of DNA double-strand breaks (DSBs), potentially lethal lesions. HR takes place in the late S-G2 phase of the cell cycle and involves the generation of a single-stranded region of DNA, followed by strand invasion, formation of a Holliday junction, DNA synthesis using the intact strand as a template, branch migration and resolution. It is investigated that RecA/Rad51 family proteins play a central role. The breast cancer susceptibility protein Brca2 and the RecQ helicase BLM (Bloom syndrome mutated) are tumor suppressors that maintain genome integrity, at least in part, through HR.
